# Taurine and hypotaurine metabolism - Saccharolobus solfataricus P2
KEGG pathway sso00430
Organism: Saccharolobus solfataricus P2 (Prokaryotes > Archaea > Thermoproteota > Saccharolobus)
The steps and any description are KEGG's general ones. This genome's genes are matched to them by orthology.
Class: Metabolism > Metabolism of other amino acids

[Reactions]
  2-Oxoglutarate + Taurine => L-Glutamate + Sulfoacetaldehyde. Taurine + 2-Oxoglutarate <=> Sulfoacetaldehyde + L-Glutamate (R01684, EC 2.6.1.55). Catalysed by taurine---2-oxoglutarate transaminase: SSO2720.
  Taurine => 5-L-Glutamyl-taurine. (5-L-Glutamyl)-peptide + Taurine <=> Peptide + 5-L-Glutamyl-taurine (R01687, EC 2.3.2.2). Catalysed by gamma-glutamyltranspeptidase / glutathione hydrolase: SSO3216.

[Compounds on the reference map, across all species]
Pyruvate; Acetyl-CoA; L-Glutamate; 2-Oxoglutarate; Acetate; L-Alanine; Acetaldehyde; Sulfite; L-Cysteine; Acetyl phosphate; Taurine; L-Cysteate; Hypotaurine; Sulfoacetaldehyde; 3-Sulfino-L-alanine; Cysteamine; Taurocyamine; N-Phosphotaurocyamine; Taurocholate; 2-Hydroxyethanesulfonate; 5-L-Glutamyl-taurine; Aminoacetaldehyde; Sulfoacetate; Sulfoacetyl-CoA

[Related pathways]
  Cysteine and methionine metabolism; Cyanoamino acid metabolism; Glutathione metabolism; Pyruvate metabolism; Sulfur metabolism
